EMBL GEMs Vibrio navarrensis ATCC 51183: Galactose metabolism
Organism: Vibrio navarrensis ATCC 51183
4 reactions and 1 gene.
The model file names no subsystems; reactions are grouped by the subsystem or pathway that their identifiers have in BiGG, VMH, KEGG or MetaCyc, so a group may be only a fragment of its pathway.

reaction | equation | compartment | EC | gene rule | PMID
6PGALSZ: 6-phospho-beta-galactosidase | H2O + Lactose-6-phosphate -> D-Glucose + D-Galactose 6-phosphate | cytosol | - | EA26_RS10495 [WP_039427322_1] | -
GAL6PI: Galactose-6-phosphate isomerase | D-Galactose 6-phosphate <-> D-Tagatose 6-phosphate | cytosol | - | - | -
GLCAASE3: Beta-glucuronidase (tryptophanyl) | H2O + Tryptophanyl-beta-D-glucuronide -> D-Glucuronate + H+ + L-Tryptophan | cytosol | - | - | -
GLCURT: Glucuronosyltransferase (tryptophanyl) | L-Tryptophan + UDP-D-glucuronate <-> UDP + Tryptophanyl-beta-D-glucuronide | cytosol | - | - | -